kmar (Kluyveromyces_marxianus-GEM): Streptomycin biosynthesis
Organism: Kluyveromyces marxianus
3 reactions and 4 genes.

1. R08639 C3 (D-Glucose1-phosphate<=>D-Glucose6-phosphate) (01305)
   D-Glucose 1-phosphate <-> D-Glucose 6-phosphate  (cytoplasm)
   Genes: COBRAProtein306 [gi_574141601_dbj_BAO39394.1_] or COBRAProtein782 [gi_574144574_dbj_BAO42362.1_]

2. R07324 C3 (D-Glucose6-phosphate<=>1D-myo-Inositol3-phosphate) (01074)
   D-Glucose 6-phosphate <-> 1D-myo-Inositol 3-phosphate  (cytoplasm)
   Genes: COBRAProtein587 [gi_574143351_dbj_BAO41142.1_]

3. R00299 C3 (ATP+D-Glucose=>ADP+D-Glucose6-phosphate) (00827)
   ATP + D-Glucose -> ADP + D-Glucose 6-phosphate  (cytoplasm)
   Genes: COBRAProtein9 [gi_574139878_dbj_BAO37673.1_]

Genes: COBRAProtein587, COBRAProtein306, COBRAProtein782, COBRAProtein9